Organism: Croceibacterium xixiisoli. Proteins placed by automatic annotation (unreviewed entries).

Sub-pathway: 5-phospho-alpha-D-ribose 1-diphosphate from D-ribose 5-phosphate (route I)
Step 1 of 1: ribose-phosphate diphosphokinase (EC 2.7.6.1). Genes: prs (GRI97_14120, A0A6I4TVW1)
  D-ribose 5-phosphate + ATP = 5-phospho-alpha-D-ribose 1-diphosphate + AMP + H(+) [RHEA:15609]

Pathway: 5-phospho-alpha-D-ribose 1-diphosphate biosynthesis (metabolic intermediate biosynthesis) in Croceibacterium xixiisoli.
